A KEGG organism pathway
Organism: Microcella humidisoli (Prokaryotes > Bacteria > Actinomycetota > Microcella)
The steps and any description are KEGG's general ones. This genome's genes are matched to them by orthology.

## Reactions
* UDP-glucose <=> UDP-glucuronate. UDP-glucose + H2O + 2 NAD+ <=> UDP-glucuronate + 2 NADH + 2 H+ (R00286, EC 1.1.1.22). Catalysed by UDPglucose 6-dehydrogenase: NNL39_02685.
* Xylitol <=> D-Xylulose. Xylitol + NAD+ <=> D-Xylulose + NADH + H+ (R01896, EC 1.1.1.14). Catalysed by L-iditol 2-dehydrogenase: NNL39_03095.
* D-Xylulose <=> D-Xylulose 5-phosphate. ATP + D-Xylulose <=> ADP + D-Xylulose 5-phosphate (R01639, EC 2.7.1.17). Catalysed by xylulokinase: NNL39_05930, NNL39_06205.
* D-Glucose 1-phosphate => UDP-glucose. UTP + D-Glucose 1-phosphate <=> Diphosphate + UDP-glucose (R00289, EC 2.7.7.9). Catalysed by UTP--glucose-1-phosphate uridylyltransferase: galU (NNL39_07800).
* L-Xylulose <=> L-Xylulose 1-phosphate. ATP + L-Xylulose <=> ADP + L-Xylulose 1-phosphate (R01902, EC 2.7.1.5). Catalysed by rhamnulokinase: NNL39_05860.
* L-Xylulose <=> L-Lyxose (R01906, EC 5.3.1.-). Catalysed by L-rhamnose isomerase / sugar isomerase: rhaI (NNL39_05845).
* D-Xylose <=> D-Xylulose (R01432, EC 5.3.1.5). Catalysed by xylose isomerase: xylA (NNL39_05925).
* D-Ribulose 5-phosphate <=> D-Xylulose 5-phosphate (R01529, EC 5.1.3.1). Catalysed by ribulose-phosphate 3-epimerase: rpe (NNL39_11900).
* L-Arabinose <=> L-Ribulose (R01761, EC 5.3.1.4). Catalysed by L-arabinose isomerase: araA (NNL39_03490).
* L-Ribulose 5-phosphate <=> D-Xylulose 5-phosphate (R05850, EC 5.1.3.4). Catalysed by L-ribulose-5-phosphate 4-epimerase: NNL39_03500.

This pathway is Pentose and glucuronate interconversions - Microcella humidisoli.
KEGG pathway mhum00040
Class: Metabolism > Carbohydrate metabolism
